Organism: Salegentibacter holothuriorum. Proteins placed by automatic annotation (unreviewed entries).

Sub-pathway: S-adenosyl-L-methionine from L-methionine
Step 1 of 1: methionine adenosyltransferase (EC 2.5.1.6). Genes: metK (SAMN05660776_2805, A0A1T5DT57)
  L-methionine + ATP + H2O = S-adenosyl-L-methionine + phosphate + diphosphate [RHEA:21080]

Pathway: S-adenosyl-L-methionine biosynthesis (amino-acid biosynthesis) in Salegentibacter holothuriorum.
